# orange1.1g024786m.g targets (part 1 of 4)

Organism: Citrus sinensis
Source: PlantRegMap
Method: promoter scan with the factor's binding motif, no further support

Genes with the motif in their promoter (4551):
orange1.1g000024m.g, orange1.1g000041m.g, orange1.1g000049m.g, orange1.1g000067m.g, orange1.1g000090m.g, orange1.1g000103m.g, orange1.1g000115m.g, orange1.1g000120m.g, orange1.1g000123m.g, orange1.1g000138m.g, orange1.1g000165m.g, orange1.1g000174m.g, orange1.1g000180m.g, orange1.1g000205m.g, orange1.1g000210m.g, orange1.1g000217m.g, orange1.1g000228m.g, orange1.1g000230m.g, orange1.1g000251m.g, orange1.1g000259m.g, orange1.1g000279m.g, orange1.1g000291m.g, orange1.1g000298m.g, orange1.1g000310m.g, orange1.1g000340m.g,
orange1.1g000343m.g, orange1.1g000350m.g, orange1.1g000379m.g, orange1.1g000412m.g, orange1.1g000426m.g, orange1.1g000430m.g, orange1.1g000432m.g, orange1.1g000438m.g, orange1.1g000442m.g, orange1.1g000459m.g, orange1.1g000461m.g, orange1.1g000467m.g, orange1.1g000471m.g, orange1.1g000480m.g, orange1.1g000506m.g, orange1.1g000507m.g, orange1.1g000516m.g, orange1.1g000525m.g, orange1.1g000533m.g, orange1.1g000537m.g, orange1.1g000538m.g, orange1.1g000559m.g, orange1.1g000562m.g, orange1.1g000568m.g, orange1.1g000582m.g,
orange1.1g000589m.g, orange1.1g000602m.g, orange1.1g000621m.g, orange1.1g000635m.g, orange1.1g000643m.g, orange1.1g000651m.g, orange1.1g000659m.g, orange1.1g000660m.g, orange1.1g000669m.g, orange1.1g000675m.g, orange1.1g000687m.g, orange1.1g000701m.g, orange1.1g000726m.g, orange1.1g000748m.g, orange1.1g000754m.g, orange1.1g000769m.g, orange1.1g000772m.g, orange1.1g000780m.g, orange1.1g000789m.g, orange1.1g000790m.g, orange1.1g000792m.g, orange1.1g000803m.g, orange1.1g000818m.g, orange1.1g000824m.g, orange1.1g000827m.g,
orange1.1g000833m.g, orange1.1g000846m.g, orange1.1g000848m.g, orange1.1g000856m.g, orange1.1g000870m.g, orange1.1g000884m.g, orange1.1g000889m.g, orange1.1g000906m.g, orange1.1g000909m.g, orange1.1g000912m.g, orange1.1g000916m.g, orange1.1g000918m.g, orange1.1g000928m.g, orange1.1g000943m.g, orange1.1g000944m.g, orange1.1g000986m.g, orange1.1g000989m.g, orange1.1g001039m.g, orange1.1g001044m.g, orange1.1g001050m.g, orange1.1g001053m.g, orange1.1g001067m.g, orange1.1g001075m.g, orange1.1g001088m.g, orange1.1g001113m.g,
orange1.1g001159m.g, orange1.1g001171m.g, orange1.1g001177m.g, orange1.1g001178m.g, orange1.1g001190m.g, orange1.1g001229m.g, orange1.1g001242m.g, orange1.1g001252m.g, orange1.1g001256m.g, orange1.1g001274m.g, orange1.1g001276m.g, orange1.1g001285m.g, orange1.1g001317m.g, orange1.1g001322m.g, orange1.1g001323m.g, orange1.1g001332m.g, orange1.1g001361m.g, orange1.1g001369m.g, orange1.1g001373m.g, orange1.1g001375m.g, orange1.1g001390m.g, orange1.1g001397m.g, orange1.1g001409m.g, orange1.1g001412m.g, orange1.1g001413m.g,
orange1.1g001425m.g, orange1.1g001432m.g, orange1.1g001450m.g, orange1.1g001457m.g, orange1.1g001458m.g, orange1.1g001492m.g, orange1.1g001495m.g, orange1.1g001503m.g, orange1.1g001536m.g, orange1.1g001537m.g, orange1.1g001566m.g, orange1.1g001570m.g, orange1.1g001595m.g, orange1.1g001620m.g, orange1.1g001624m.g, orange1.1g001627m.g, orange1.1g001640m.g, orange1.1g001649m.g, orange1.1g001656m.g, orange1.1g001663m.g, orange1.1g001665m.g, orange1.1g001666m.g, orange1.1g001683m.g, orange1.1g001684m.g, orange1.1g001687m.g,
orange1.1g001690m.g, orange1.1g001696m.g, orange1.1g001697m.g, orange1.1g001704m.g, orange1.1g001727m.g, orange1.1g001741m.g, orange1.1g001748m.g, orange1.1g001762m.g, orange1.1g001785m.g, orange1.1g001788m.g, orange1.1g001795m.g, orange1.1g001807m.g, orange1.1g001820m.g, orange1.1g001822m.g, orange1.1g001835m.g, orange1.1g001838m.g, orange1.1g001846m.g, orange1.1g001847m.g, orange1.1g001852m.g, orange1.1g001858m.g, orange1.1g001859m.g, orange1.1g001867m.g, orange1.1g001872m.g, orange1.1g001882m.g, orange1.1g001884m.g,
orange1.1g001895m.g, orange1.1g001921m.g, orange1.1g001954m.g, orange1.1g001966m.g, orange1.1g001968m.g, orange1.1g001969m.g, orange1.1g001988m.g, orange1.1g002006m.g, orange1.1g002015m.g, orange1.1g002018m.g, orange1.1g002024m.g, orange1.1g002032m.g, orange1.1g002036m.g, orange1.1g002055m.g, orange1.1g002078m.g, orange1.1g002089m.g, orange1.1g002094m.g, orange1.1g002100m.g, orange1.1g002103m.g, orange1.1g002109m.g, orange1.1g002121m.g, orange1.1g002131m.g, orange1.1g002144m.g, orange1.1g002150m.g, orange1.1g002154m.g,
orange1.1g002159m.g, orange1.1g002164m.g, orange1.1g002167m.g, orange1.1g002176m.g, orange1.1g002177m.g, orange1.1g002186m.g, orange1.1g002187m.g, orange1.1g002197m.g, orange1.1g002201m.g, orange1.1g002204m.g, orange1.1g002208m.g, orange1.1g002218m.g, orange1.1g002232m.g, orange1.1g002235m.g, orange1.1g002238m.g, orange1.1g002249m.g, orange1.1g002260m.g, orange1.1g002273m.g, orange1.1g002276m.g, orange1.1g002282m.g, orange1.1g002285m.g, orange1.1g002290m.g, orange1.1g002316m.g, orange1.1g002335m.g, orange1.1g002336m.g,
orange1.1g002341m.g, orange1.1g002343m.g, orange1.1g002346m.g, orange1.1g002380m.g, orange1.1g002382m.g, orange1.1g002385m.g, orange1.1g002390m.g, orange1.1g002407m.g, orange1.1g002431m.g, orange1.1g002433m.g, orange1.1g002446m.g, orange1.1g002460m.g, orange1.1g002462m.g, orange1.1g002470m.g, orange1.1g002471m.g, orange1.1g002483m.g, orange1.1g002489m.g, orange1.1g002497m.g, orange1.1g002512m.g, orange1.1g002536m.g, orange1.1g002548m.g, orange1.1g002549m.g, orange1.1g002559m.g, orange1.1g002566m.g, orange1.1g002569m.g,
orange1.1g002621m.g, orange1.1g002636m.g, orange1.1g002638m.g, orange1.1g002642m.g, orange1.1g002645m.g, orange1.1g002666m.g, orange1.1g002681m.g, orange1.1g002703m.g, orange1.1g002711m.g, orange1.1g002716m.g, orange1.1g002721m.g, orange1.1g002731m.g, orange1.1g002736m.g, orange1.1g002745m.g, orange1.1g002759m.g, orange1.1g002761m.g, orange1.1g002766m.g, orange1.1g002781m.g, orange1.1g002808m.g, orange1.1g002819m.g, orange1.1g002823m.g, orange1.1g002842m.g, orange1.1g002858m.g, orange1.1g002867m.g, orange1.1g002868m.g,
orange1.1g002869m.g, orange1.1g002871m.g, orange1.1g002872m.g, orange1.1g002882m.g, orange1.1g002884m.g, orange1.1g002897m.g, orange1.1g002918m.g, orange1.1g002926m.g, orange1.1g002931m.g, orange1.1g002960m.g, orange1.1g002964m.g, orange1.1g003041m.g, orange1.1g003042m.g, orange1.1g003045m.g, orange1.1g003057m.g, orange1.1g003070m.g, orange1.1g003071m.g, orange1.1g003082m.g, orange1.1g003090m.g, orange1.1g003119m.g, orange1.1g003150m.g, orange1.1g003153m.g, orange1.1g003176m.g, orange1.1g003177m.g, orange1.1g003190m.g,
orange1.1g003207m.g, orange1.1g003231m.g, orange1.1g003241m.g, orange1.1g003250m.g, orange1.1g003274m.g, orange1.1g003291m.g, orange1.1g003295m.g, orange1.1g003313m.g, orange1.1g003345m.g, orange1.1g003349m.g, orange1.1g003365m.g, orange1.1g003403m.g, orange1.1g003415m.g, orange1.1g003417m.g, orange1.1g003429m.g, orange1.1g003436m.g, orange1.1g003437m.g, orange1.1g003442m.g, orange1.1g003444m.g, orange1.1g003448m.g, orange1.1g003465m.g, orange1.1g003478m.g, orange1.1g003501m.g, orange1.1g003504m.g, orange1.1g003511m.g,
orange1.1g003528m.g, orange1.1g003530m.g, orange1.1g003544m.g, orange1.1g003567m.g, orange1.1g003576m.g, orange1.1g003580m.g, orange1.1g003581m.g, orange1.1g003582m.g, orange1.1g003598m.g, orange1.1g003599m.g, orange1.1g003612m.g, orange1.1g003620m.g, orange1.1g003622m.g, orange1.1g003623m.g, orange1.1g003631m.g, orange1.1g003637m.g, orange1.1g003648m.g, orange1.1g003661m.g, orange1.1g003704m.g, orange1.1g003707m.g, orange1.1g003710m.g, orange1.1g003719m.g, orange1.1g003745m.g, orange1.1g003766m.g, orange1.1g003769m.g,
orange1.1g003778m.g, orange1.1g003786m.g, orange1.1g003787m.g, orange1.1g003790m.g, orange1.1g003794m.g, orange1.1g003798m.g, orange1.1g003809m.g, orange1.1g003836m.g, orange1.1g003863m.g, orange1.1g003872m.g, orange1.1g003882m.g, orange1.1g003920m.g, orange1.1g003926m.g, orange1.1g003928m.g, orange1.1g003930m.g, orange1.1g003939m.g, orange1.1g003941m.g, orange1.1g003955m.g, orange1.1g003963m.g, orange1.1g003967m.g, orange1.1g003968m.g, orange1.1g003990m.g, orange1.1g003992m.g, orange1.1g004010m.g, orange1.1g004013m.g,
orange1.1g004023m.g, orange1.1g004033m.g, orange1.1g004038m.g, orange1.1g004045m.g, orange1.1g004047m.g, orange1.1g004078m.g, orange1.1g004106m.g, orange1.1g004109m.g, orange1.1g004155m.g, orange1.1g004188m.g, orange1.1g004190m.g, orange1.1g004223m.g, orange1.1g004232m.g, orange1.1g004264m.g, orange1.1g004294m.g, orange1.1g004298m.g, orange1.1g004310m.g, orange1.1g004329m.g, orange1.1g004340m.g, orange1.1g004349m.g, orange1.1g004355m.g, orange1.1g004359m.g, orange1.1g004369m.g, orange1.1g004374m.g, orange1.1g004402m.g,
orange1.1g004410m.g, orange1.1g004418m.g, orange1.1g004424m.g, orange1.1g004453m.g, orange1.1g004483m.g, orange1.1g004499m.g, orange1.1g004508m.g, orange1.1g004515m.g, orange1.1g004540m.g, orange1.1g004547m.g, orange1.1g004564m.g, orange1.1g004579m.g, orange1.1g004628m.g, orange1.1g004635m.g, orange1.1g004636m.g, orange1.1g004645m.g, orange1.1g004657m.g, orange1.1g004663m.g, orange1.1g004666m.g, orange1.1g004673m.g, orange1.1g004724m.g, orange1.1g004736m.g, orange1.1g004755m.g, orange1.1g004762m.g, orange1.1g004768m.g,
orange1.1g004780m.g, orange1.1g004784m.g, orange1.1g004786m.g, orange1.1g004790m.g, orange1.1g004812m.g, orange1.1g004829m.g, orange1.1g004849m.g, orange1.1g004853m.g, orange1.1g004856m.g, orange1.1g004860m.g, orange1.1g004869m.g, orange1.1g004889m.g, orange1.1g004928m.g, orange1.1g004940m.g, orange1.1g004946m.g, orange1.1g004959m.g, orange1.1g004975m.g, orange1.1g004992m.g, orange1.1g004994m.g, orange1.1g005002m.g, orange1.1g005029m.g, orange1.1g005035m.g, orange1.1g005036m.g, orange1.1g005043m.g, orange1.1g005045m.g,
orange1.1g005051m.g, orange1.1g005075m.g, orange1.1g005092m.g, orange1.1g005105m.g, orange1.1g005108m.g, orange1.1g005119m.g, orange1.1g005181m.g, orange1.1g005203m.g, orange1.1g005221m.g, orange1.1g005226m.g, orange1.1g005235m.g, orange1.1g005247m.g, orange1.1g005250m.g, orange1.1g005270m.g, orange1.1g005277m.g, orange1.1g005298m.g, orange1.1g005307m.g, orange1.1g005309m.g, orange1.1g005310m.g, orange1.1g005321m.g, orange1.1g005326m.g, orange1.1g005345m.g, orange1.1g005351m.g, orange1.1g005363m.g, orange1.1g005368m.g,
orange1.1g005398m.g, orange1.1g005406m.g, orange1.1g005420m.g, orange1.1g005422m.g, orange1.1g005441m.g, orange1.1g005460m.g, orange1.1g005465m.g, orange1.1g005491m.g, orange1.1g005496m.g, orange1.1g005507m.g, orange1.1g005512m.g, orange1.1g005545m.g, orange1.1g005548m.g, orange1.1g005579m.g, orange1.1g005591m.g, orange1.1g005610m.g, orange1.1g005620m.g, orange1.1g005649m.g, orange1.1g005652m.g, orange1.1g005654m.g, orange1.1g005657m.g, orange1.1g005662m.g, orange1.1g005666m.g, orange1.1g005678m.g, orange1.1g005691m.g,
orange1.1g005713m.g, orange1.1g005716m.g, orange1.1g005719m.g, orange1.1g005723m.g, orange1.1g005734m.g, orange1.1g005737m.g, orange1.1g005739m.g, orange1.1g005756m.g, orange1.1g005777m.g, orange1.1g005793m.g, orange1.1g005802m.g, orange1.1g005824m.g, orange1.1g005851m.g, orange1.1g005854m.g, orange1.1g005858m.g, orange1.1g005867m.g, orange1.1g005883m.g, orange1.1g005901m.g, orange1.1g005927m.g, orange1.1g005928m.g, orange1.1g005934m.g, orange1.1g005936m.g, orange1.1g005938m.g, orange1.1g005946m.g, orange1.1g005954m.g,
orange1.1g005956m.g, orange1.1g005964m.g, orange1.1g005980m.g, orange1.1g005989m.g, orange1.1g005994m.g, orange1.1g006000m.g, orange1.1g006014m.g, orange1.1g006015m.g, orange1.1g006045m.g, orange1.1g006054m.g, orange1.1g006055m.g, orange1.1g006063m.g, orange1.1g006083m.g, orange1.1g006091m.g, orange1.1g006092m.g, orange1.1g006094m.g, orange1.1g006097m.g, orange1.1g006132m.g, orange1.1g006138m.g, orange1.1g006152m.g, orange1.1g006178m.g, orange1.1g006181m.g, orange1.1g006207m.g, orange1.1g006210m.g, orange1.1g006214m.g,
orange1.1g006216m.g, orange1.1g006231m.g, orange1.1g006235m.g, orange1.1g006250m.g, orange1.1g006268m.g, orange1.1g006287m.g, orange1.1g006294m.g, orange1.1g006318m.g, orange1.1g006322m.g, orange1.1g006334m.g, orange1.1g006367m.g, orange1.1g006398m.g, orange1.1g006420m.g, orange1.1g006450m.g, orange1.1g006454m.g, orange1.1g006488m.g, orange1.1g006499m.g, orange1.1g006508m.g, orange1.1g006530m.g, orange1.1g006533m.g, orange1.1g006538m.g, orange1.1g006550m.g, orange1.1g006559m.g, orange1.1g006592m.g, orange1.1g006619m.g,
orange1.1g006641m.g, orange1.1g006642m.g, orange1.1g006651m.g, orange1.1g006655m.g, orange1.1g006663m.g, orange1.1g006664m.g, orange1.1g006672m.g, orange1.1g006678m.g, orange1.1g006689m.g, orange1.1g006692m.g, orange1.1g006695m.g, orange1.1g006713m.g, orange1.1g006718m.g, orange1.1g006724m.g, orange1.1g006740m.g, orange1.1g006749m.g, orange1.1g006751m.g, orange1.1g006752m.g, orange1.1g006762m.g, orange1.1g006772m.g, orange1.1g006793m.g, orange1.1g006820m.g, orange1.1g006838m.g, orange1.1g006860m.g, orange1.1g006896m.g,
orange1.1g006903m.g, orange1.1g006907m.g, orange1.1g006922m.g, orange1.1g006925m.g, orange1.1g006928m.g, orange1.1g006936m.g, orange1.1g006957m.g, orange1.1g006966m.g, orange1.1g006968m.g, orange1.1g006972m.g, orange1.1g006983m.g, orange1.1g006989m.g, orange1.1g006998m.g, orange1.1g007020m.g, orange1.1g007051m.g, orange1.1g007059m.g, orange1.1g007073m.g, orange1.1g007095m.g, orange1.1g007099m.g, orange1.1g007116m.g, orange1.1g007123m.g, orange1.1g007126m.g, orange1.1g007145m.g, orange1.1g007155m.g, orange1.1g007170m.g,
orange1.1g007182m.g, orange1.1g007240m.g, orange1.1g007246m.g, orange1.1g007248m.g, orange1.1g007253m.g, orange1.1g007255m.g, orange1.1g007261m.g, orange1.1g007262m.g, orange1.1g007266m.g, orange1.1g007268m.g, orange1.1g007273m.g, orange1.1g007284m.g, orange1.1g007285m.g, orange1.1g007303m.g, orange1.1g007329m.g, orange1.1g007340m.g, orange1.1g007345m.g, orange1.1g007368m.g, orange1.1g007374m.g, orange1.1g007379m.g, orange1.1g007385m.g, orange1.1g007398m.g, orange1.1g007400m.g, orange1.1g007404m.g, orange1.1g007420m.g,
orange1.1g007426m.g, orange1.1g007433m.g, orange1.1g007436m.g, orange1.1g007458m.g, orange1.1g007464m.g, orange1.1g007469m.g, orange1.1g007498m.g, orange1.1g007528m.g, orange1.1g007532m.g, orange1.1g007541m.g, orange1.1g007546m.g, orange1.1g007561m.g, orange1.1g007579m.g, orange1.1g007582m.g, orange1.1g007598m.g, orange1.1g007612m.g, orange1.1g007615m.g, orange1.1g007627m.g, orange1.1g007635m.g, orange1.1g007688m.g, orange1.1g007691m.g, orange1.1g007700m.g, orange1.1g007728m.g, orange1.1g007735m.g, orange1.1g007745m.g,
orange1.1g007755m.g, orange1.1g007766m.g, orange1.1g007775m.g, orange1.1g007776m.g, orange1.1g007787m.g, orange1.1g007790m.g, orange1.1g007793m.g, orange1.1g007797m.g, orange1.1g007812m.g, orange1.1g007822m.g, orange1.1g007826m.g, orange1.1g007843m.g, orange1.1g007849m.g, orange1.1g007853m.g, orange1.1g007862m.g, orange1.1g007863m.g, orange1.1g007864m.g, orange1.1g007889m.g, orange1.1g007898m.g, orange1.1g007910m.g, orange1.1g007930m.g, orange1.1g007938m.g, orange1.1g007940m.g, orange1.1g007943m.g, orange1.1g007945m.g,
orange1.1g007968m.g, orange1.1g008000m.g, orange1.1g008004m.g, orange1.1g008016m.g, orange1.1g008017m.g, orange1.1g008020m.g, orange1.1g008029m.g, orange1.1g008030m.g, orange1.1g008033m.g, orange1.1g008037m.g, orange1.1g008050m.g, orange1.1g008059m.g, orange1.1g008127m.g, orange1.1g008137m.g, orange1.1g008177m.g, orange1.1g008182m.g, orange1.1g008187m.g, orange1.1g008192m.g, orange1.1g008214m.g, orange1.1g008216m.g, orange1.1g008230m.g, orange1.1g008233m.g, orange1.1g008238m.g, orange1.1g008255m.g, orange1.1g008264m.g,
orange1.1g008280m.g, orange1.1g008286m.g, orange1.1g008287m.g, orange1.1g008291m.g, orange1.1g008305m.g, orange1.1g008310m.g, orange1.1g008312m.g, orange1.1g008340m.g, orange1.1g008350m.g, orange1.1g008353m.g, orange1.1g008373m.g, orange1.1g008382m.g, orange1.1g008391m.g, orange1.1g008398m.g, orange1.1g008423m.g, orange1.1g008428m.g, orange1.1g008454m.g, orange1.1g008458m.g, orange1.1g008463m.g, orange1.1g008515m.g, orange1.1g008532m.g, orange1.1g008553m.g, orange1.1g008574m.g, orange1.1g008631m.g, orange1.1g008632m.g,
orange1.1g008637m.g, orange1.1g008646m.g, orange1.1g008649m.g, orange1.1g008664m.g, orange1.1g008668m.g, orange1.1g008680m.g, orange1.1g008685m.g, orange1.1g008695m.g, orange1.1g008703m.g, orange1.1g008706m.g, orange1.1g008729m.g, orange1.1g008737m.g, orange1.1g008765m.g, orange1.1g008791m.g, orange1.1g008798m.g, orange1.1g008799m.g, orange1.1g008826m.g, orange1.1g008837m.g, orange1.1g008840m.g, orange1.1g008862m.g, orange1.1g008876m.g, orange1.1g008891m.g, orange1.1g008892m.g, orange1.1g008901m.g, orange1.1g008935m.g,
orange1.1g008936m.g, orange1.1g008939m.g, orange1.1g008950m.g, orange1.1g008964m.g, orange1.1g008967m.g, orange1.1g008981m.g, orange1.1g008996m.g, orange1.1g008999m.g, orange1.1g009032m.g, orange1.1g009039m.g, orange1.1g009051m.g, orange1.1g009078m.g, orange1.1g009080m.g, orange1.1g009083m.g, orange1.1g009107m.g, orange1.1g009108m.g, orange1.1g009137m.g, orange1.1g009146m.g, orange1.1g009149m.g, orange1.1g009162m.g, orange1.1g009165m.g, orange1.1g009175m.g, orange1.1g009186m.g, orange1.1g009189m.g, orange1.1g009199m.g,
orange1.1g009215m.g, orange1.1g009239m.g, orange1.1g009253m.g, orange1.1g009257m.g, orange1.1g009266m.g, orange1.1g009271m.g, orange1.1g009283m.g, orange1.1g009286m.g, orange1.1g009287m.g, orange1.1g009296m.g, orange1.1g009304m.g, orange1.1g009333m.g, orange1.1g009334m.g, orange1.1g009340m.g, orange1.1g009349m.g, orange1.1g009350m.g, orange1.1g009360m.g, orange1.1g009367m.g, orange1.1g009383m.g, orange1.1g009392m.g, orange1.1g009393m.g, orange1.1g009396m.g, orange1.1g009420m.g, orange1.1g009434m.g, orange1.1g009448m.g,
orange1.1g009468m.g, orange1.1g009474m.g, orange1.1g009490m.g, orange1.1g009495m.g, orange1.1g009502m.g, orange1.1g009530m.g, orange1.1g009544m.g, orange1.1g009561m.g, orange1.1g009572m.g, orange1.1g009576m.g, orange1.1g009582m.g, orange1.1g009594m.g, orange1.1g009607m.g, orange1.1g009612m.g, orange1.1g009624m.g, orange1.1g009640m.g, orange1.1g009670m.g, orange1.1g009679m.g, orange1.1g009690m.g, orange1.1g009700m.g, orange1.1g009722m.g, orange1.1g009723m.g, orange1.1g009728m.g, orange1.1g009744m.g, orange1.1g009747m.g,
orange1.1g009750m.g, orange1.1g009754m.g, orange1.1g009755m.g, orange1.1g009759m.g, orange1.1g009775m.g, orange1.1g009785m.g, orange1.1g009793m.g, orange1.1g009798m.g, orange1.1g009804m.g, orange1.1g009811m.g, orange1.1g009828m.g, orange1.1g009829m.g, orange1.1g009834m.g, orange1.1g009837m.g, orange1.1g009846m.g, orange1.1g009851m.g, orange1.1g009913m.g, orange1.1g009917m.g, orange1.1g009918m.g, orange1.1g009933m.g, orange1.1g009943m.g, orange1.1g009951m.g, orange1.1g009980m.g, orange1.1g009985m.g, orange1.1g009991m.g,
orange1.1g009994m.g, orange1.1g010010m.g, orange1.1g010012m.g, orange1.1g010019m.g, orange1.1g010053m.g, orange1.1g010062m.g, orange1.1g010066m.g, orange1.1g010070m.g, orange1.1g010074m.g, orange1.1g010119m.g, orange1.1g010120m.g, orange1.1g010121m.g, orange1.1g010127m.g, orange1.1g010129m.g, orange1.1g010133m.g, orange1.1g010160m.g, orange1.1g010171m.g, orange1.1g010192m.g, orange1.1g010195m.g, orange1.1g010203m.g, orange1.1g010206m.g, orange1.1g010208m.g, orange1.1g010219m.g, orange1.1g010264m.g, orange1.1g010268m.g,
orange1.1g010289m.g, orange1.1g010300m.g, orange1.1g010304m.g, orange1.1g010319m.g, orange1.1g010334m.g, orange1.1g010359m.g, orange1.1g010368m.g, orange1.1g010372m.g, orange1.1g010378m.g, orange1.1g010390m.g, orange1.1g010398m.g, orange1.1g010432m.g, orange1.1g010436m.g, orange1.1g010443m.g, orange1.1g010447m.g, orange1.1g010450m.g, orange1.1g010470m.g, orange1.1g010473m.g, orange1.1g010474m.g, orange1.1g010478m.g, orange1.1g010487m.g, orange1.1g010494m.g, orange1.1g010504m.g, orange1.1g010521m.g, orange1.1g010522m.g,
orange1.1g010537m.g, orange1.1g010569m.g, orange1.1g010579m.g, orange1.1g010581m.g, orange1.1g010588m.g, orange1.1g010593m.g, orange1.1g010614m.g, orange1.1g010627m.g, orange1.1g010652m.g, orange1.1g010653m.g, orange1.1g010661m.g, orange1.1g010664m.g, orange1.1g010670m.g, orange1.1g010694m.g, orange1.1g010697m.g, orange1.1g010701m.g, orange1.1g010742m.g, orange1.1g010753m.g, orange1.1g010760m.g, orange1.1g010763m.g, orange1.1g010780m.g, orange1.1g010784m.g, orange1.1g010785m.g, orange1.1g010808m.g, orange1.1g010830m.g,
orange1.1g010842m.g, orange1.1g010885m.g, orange1.1g010895m.g, orange1.1g010899m.g, orange1.1g010901m.g, orange1.1g010927m.g, orange1.1g010928m.g, orange1.1g010932m.g, orange1.1g010937m.g, orange1.1g010944m.g, orange1.1g010968m.g, orange1.1g010974m.g, orange1.1g011002m.g, orange1.1g011028m.g, orange1.1g011041m.g, orange1.1g011042m.g, orange1.1g011045m.g, orange1.1g011048m.g, orange1.1g011054m.g, orange1.1g011075m.g, orange1.1g011080m.g, orange1.1g011093m.g, orange1.1g011107m.g, orange1.1g011120m.g, orange1.1g011131m.g,
orange1.1g011138m.g, orange1.1g011146m.g, orange1.1g011159m.g, orange1.1g011171m.g, orange1.1g011180m.g, orange1.1g011182m.g, orange1.1g011191m.g, orange1.1g011204m.g, orange1.1g011226m.g, orange1.1g011230m.g, orange1.1g011236m.g, orange1.1g011238m.g, orange1.1g011242m.g, orange1.1g011254m.g, orange1.1g011258m.g, orange1.1g011283m.g, orange1.1g011296m.g, orange1.1g011308m.g, orange1.1g011331m.g, orange1.1g011333m.g, orange1.1g011343m.g, orange1.1g011345m.g, orange1.1g011352m.g, orange1.1g011353m.g, orange1.1g011359m.g,
orange1.1g011373m.g, orange1.1g011388m.g, orange1.1g011394m.g, orange1.1g011401m.g, orange1.1g011410m.g, orange1.1g011411m.g, orange1.1g011415m.g, orange1.1g011416m.g, orange1.1g011425m.g, orange1.1g011430m.g, orange1.1g011431m.g, orange1.1g011435m.g, orange1.1g011447m.g, orange1.1g011452m.g, orange1.1g011469m.g, orange1.1g011477m.g, orange1.1g011479m.g, orange1.1g011482m.g, orange1.1g011488m.g, orange1.1g011518m.g, orange1.1g011528m.g, orange1.1g011534m.g, orange1.1g011535m.g, orange1.1g011545m.g, orange1.1g011550m.g,
orange1.1g011551m.g, orange1.1g011558m.g, orange1.1g011574m.g, orange1.1g011604m.g, orange1.1g011608m.g, orange1.1g011621m.g, orange1.1g011622m.g, orange1.1g011623m.g, orange1.1g011628m.g, orange1.1g011654m.g, orange1.1g011659m.g, orange1.1g011680m.g, orange1.1g011685m.g, orange1.1g011692m.g, orange1.1g011718m.g, orange1.1g011721m.g, orange1.1g011724m.g, orange1.1g011727m.g, orange1.1g011729m.g, orange1.1g011749m.g, orange1.1g011760m.g, orange1.1g011764m.g, orange1.1g011774m.g, orange1.1g011776m.g, orange1.1g011790m.g,
orange1.1g011797m.g, orange1.1g011805m.g, orange1.1g011807m.g, orange1.1g011814m.g, orange1.1g011818m.g, orange1.1g011819m.g, orange1.1g011820m.g, orange1.1g011823m.g, orange1.1g011828m.g, orange1.1g011841m.g, orange1.1g011851m.g, orange1.1g011896m.g, orange1.1g011925m.g, orange1.1g011938m.g, orange1.1g011965m.g, orange1.1g011995m.g, orange1.1g012030m.g, orange1.1g012054m.g, orange1.1g012057m.g, orange1.1g012070m.g, orange1.1g012082m.g, orange1.1g012083m.g, orange1.1g012090m.g, orange1.1g012099m.g, orange1.1g012104m.g,
orange1.1g012111m.g, orange1.1g012112m.g, orange1.1g012114m.g, orange1.1g012117m.g, orange1.1g012118m.g, orange1.1g012127m.g, orange1.1g012129m.g, orange1.1g012154m.g, orange1.1g012181m.g, orange1.1g012183m.g, orange1.1g012196m.g, orange1.1g012209m.g, orange1.1g012213m.g, orange1.1g012223m.g, orange1.1g012226m.g, orange1.1g012237m.g, orange1.1g012250m.g, orange1.1g012260m.g, orange1.1g012264m.g, orange1.1g012274m.g, orange1.1g012276m.g, orange1.1g012289m.g, orange1.1g012291m.g, orange1.1g012292m.g, orange1.1g012319m.g,
orange1.1g012326m.g, orange1.1g012327m.g, orange1.1g012360m.g, orange1.1g012363m.g, orange1.1g012378m.g, orange1.1g012396m.g, orange1.1g012419m.g, orange1.1g012432m.g, orange1.1g012433m.g, orange1.1g012451m.g, orange1.1g012463m.g, orange1.1g012484m.g, orange1.1g012486m.g, orange1.1g012489m.g, orange1.1g012497m.g, orange1.1g012506m.g, orange1.1g012527m.g, orange1.1g012545m.g, orange1.1g012596m.g, orange1.1g012618m.g, orange1.1g012625m.g, orange1.1g012650m.g, orange1.1g012663m.g, orange1.1g012672m.g, orange1.1g012690m.g,
orange1.1g012694m.g, orange1.1g012725m.g, orange1.1g012744m.g, orange1.1g012745m.g, orange1.1g012755m.g, orange1.1g012761m.g, orange1.1g012765m.g, orange1.1g012778m.g, orange1.1g012781m.g, orange1.1g012788m.g, orange1.1g012793m.g, orange1.1g012806m.g, orange1.1g012821m.g, orange1.1g012827m.g, orange1.1g012836m.g, orange1.1g012871m.g, orange1.1g012881m.g, orange1.1g012960m.g, orange1.1g012969m.g, orange1.1g012973m.g, orange1.1g012975m.g, orange1.1g012979m.g, orange1.1g012993m.g, orange1.1g013002m.g, orange1.1g013005m.g
